One subsystem of EMBL GEMs Leeia oryzae DSM 17879, a genome-scale metabolic model of Leeia oryzae DSM 17879: 38 reactions and 32 genes.
The model file names no subsystems; reactions are grouped by the subsystem or pathway that their identifiers have in BiGG, VMH, KEGG or MetaCyc, so a group may be only a fragment of its pathway.

reaction | equation | compartment | EC | gene rule | PMID
Arsenate reductase | Arsenate + 2 Reduced glutathione -> Arsenite + Oxidized glutathione + H2O | cytosol | 1.20.4.1 | WP_018149881.1 | -
Chloride transport out via proton antiport (2:1) (periplasm) | H+ [cytosol] + 2 Chloride [periplasm] -> 2 Chloride [cytosol] + H+ [periplasm] | several | - | WP_018150205.1 or WP_018151395.1 or WP_018152756.1 | -
Cuprous Oxidase (Cu+1) | 4 Cu+ + 4 H+ + O2 -> 4 Cu2+ + 2 H2O | periplasm | 1.16.3 | WP_018152248.1 | -
Copper transport in via permease (no H+) | Cu2+ [periplasm] -> Cu2+ [cytosol] | several | - | - | -
Copper (Cu+2) ABC transporter (periplasm) | ATP [cytosol] + Cu2+ [cytosol] + H2O [cytosol] -> ADP [cytosol] + H+ [cytosol] + Phosphate [cytosol] + Cu2+ [periplasm] | several | 3.6.3.4 | WP_018150467.1 | -
FMNH2-dependent monooxygenase | Reduced FMN + Isethionic acid + O2 -> FMN + Glycolaldehyde + H+ + H2O + Sulfite | cytosol | 1.14.14.5 | - | -
FMNH2-dependent monooxygenase (ethanesulfonate) | Ethanesulfonate + Reduced FMN + O2 -> Acetaldehyde + FMN + H+ + H2O + Sulfite | cytosol | - | - | -
Iron (II) transport via ABC system (periplasm) | ATP [cytosol] + H2O [cytosol] + Fe2+ [periplasm] -> ADP [cytosol] + Fe2+ [cytosol] + H+ [cytosol] + Phosphate [cytosol] | several | - | WP_018151154.1 | -
Fe-enterobactin transport via ABC system (periplasm) | ATP [cytosol] + H2O [cytosol] + Fe-enterobactin [periplasm] -> ADP [cytosol] + Fe-enterobactin [cytosol] + H+ [cytosol] + Phosphate [cytosol] | several | 3.6.3.34 | - | -
Enterochelin Esterase (Fe containing) | Fe-enterobactin + 3 H2O -> 3 2,3-dihydroxybenzoylserine + Fe3+ + 3 H+ | cytosol | - | - | -
Fe-enterobactin reduction (Fe(III)-unloading) | FADH2 + 2 Fe-enterobactin -> 2 Enterochelin + FAD + 2 Fe2+ + 2 H+ | cytosol | - | - | -
Enterochelin transport (secretion periplasm) | Enterochelin [periplasm] + H+ [periplasm] -> H+ [cytosol] + Enterochelin [extracellular space] | several | - | WP_018149754.1 or WP_018151155.1 or WP_083917467.1 | -
Ferroxidase | 4 Fe2+ + 4 H+ + O2 -> 4 Fe3+ + 2 H2O | periplasm | 1.16.3.1 | WP_018152248.1 | -
Magnesium (+2) transport in via diffusion | Magnesium [periplasm] -> Magnesium [cytosol] | several | - | WP_018151748.1 | -
Magnesium (Mg+2) ABC transporter (ubtake, periplasm) | ATP [cytosol] + H2O [cytosol] + Magnesium [periplasm] -> ADP [cytosol] + H+ [cytosol] + Magnesium [cytosol] + Phosphate [cytosol] | several | 3.6.3.2 | WP_018151279.1 or WP_018152209.1 | -
Manganese (Mn+2) transport out via proton antiport (periplasm) | Mn2+ [cytosol] + H+ [periplasm] -> H+ [cytosol] + Mn2+ [periplasm] | several | - | WP_018150144.1 | -
Molybdate transport via ABC system (periplasm) | ATP [cytosol] + H2O [cytosol] + Molybdate [periplasm] -> ADP [cytosol] + H+ [cytosol] + Molybdate [cytosol] + Phosphate [cytosol] | several | 3.6.3.29 | WP_018149888.1 and WP_018149889.1 and WP_018149890.1 and WP_018150109.1 | -
Sodium proton antiporter (H:NA is 2) (periplasm) | Sodium [cytosol] + 2 H+ [periplasm] -> 2 H+ [cytosol] + Sodium [periplasm] | several | - | WP_018149970.1 | -
Sodium transport out via proton antiport (cytoplasm to periplasm) | Sodium [cytosol] + H+ [periplasm] -> H+ [cytosol] + Sodium [periplasm] | several | - | WP_026182552.1 | -
Ammonia reversible transport (periplasm) | Ammonium [periplasm] <-> Ammonium [cytosol] | several | - | WP_018152937.1 (can also be spontaneous) | -
Nitrate transport in via nitrite antiport (periplasm) | Nitrite [cytosol] + Nitrate [periplasm] -> Nitrate [cytosol] + Nitrite [periplasm] | several | - | WP_026182639.1 | -
NO transport (diffusion) | Nitric oxide [periplasm] <-> Nitric oxide [cytosol] | several | - | none (spontaneous) | -
O2 transport via diffusion (periplasm) | O2 [periplasm] <-> O2 [cytosol] | several | - | none (spontaneous) | -
Phosphate reversible transport via symport (periplasm) | H+ [periplasm] + Phosphate [periplasm] <-> H+ [cytosol] + Phosphate [cytosol] | several | - | WP_018150706.1 | -
Phosphate transport via ABC system (uptake, periplasm) | ATP [cytosol] + H2O [cytosol] + Phosphate [periplasm] -> ADP [cytosol] + H+ [cytosol] + 2 Phosphate [cytosol] | several | 3.6.3.27 | WP_018149752.1 and WP_018149753.1 and WP_018149754.1 and WP_018150319.1 | -
Sulfate transport via ABC system (periplasm) | ATP [cytosol] + H2O [cytosol] + Sulfate [periplasm] -> ADP [cytosol] + H+ [cytosol] + Phosphate [cytosol] + Sulfate [cytosol] | several | 3.6.3.25 | WP_018149888.1 and WP_018149889.1 and WP_018149890.1 and WP_018150109.1 | -
Thiosulfate transport via ABC system (periplasm) | ATP [cytosol] + H2O [cytosol] + Thiosulfate [periplasm] -> ADP [cytosol] + H+ [cytosol] + Phosphate [cytosol] + Thiosulfate [cytosol] | several | 3.6.3.25 | WP_018149888.1 and WP_018149889.1 and WP_018149890.1 and WP_018150109.1 | -
Cadmium (Cd+2) transport out via proton antiport (periplasm) | Cadmium [cytosol] + H+ [periplasm] -> H+ [cytosol] + Cadmium [periplasm] | several | - | WP_018150144.1 | -
Cadmium (+2) transport in via permease (no H+) | Cadmium [periplasm] -> Cadmium [cytosol] | several | - | - | -
Cobalt (Co+2) transport out via proton antiport (periplasm) | Co2+ [cytosol] + H+ [periplasm] -> H+ [cytosol] + Co2+ [periplasm] | several | - | WP_018150144.1 | -
Cobalt transport in via permease (no H+) | Co2+ [periplasm] -> Co2+ [cytosol] | several | - | WP_018151748.1 | -
Potassium ABC transporter (periplasm) | ATP [cytosol] + H2O [cytosol] + Potassium [periplasm] -> ADP [cytosol] + H+ [cytosol] + Potassium [cytosol] + Phosphate [cytosol] | several | 3.6.3.12 | WP_018150376.1 and WP_018150377.1 and WP_018150378.1 | -
Potassium transport out via proton antiport (periplasm) | Potassium [cytosol] + H+ [periplasm] -> H+ [cytosol] + Potassium [periplasm] | several | - | WP_018152136.1 or WP_026182552.1 | -
Potassium transport in via proton symport (periplasm) | H+ [periplasm] + Potassium [periplasm] -> H+ [cytosol] + Potassium [cytosol] | several | - | WP_018151220.1 or WP_018152096.1 | -
Nickle (Ni+2) transport out via proton antiport (periplasm) | Nickel [cytosol] + H+ [periplasm] -> H+ [cytosol] + Nickel [periplasm] | several | - | WP_018150144.1 | -
Nickel (+2) transport in via permease (no H+) | Nickel [periplasm] -> Nickel [cytosol] | several | - | WP_018151748.1 | -
Zinc (Zn+2) transport out via proton antiport (periplasm) | Zinc [cytosol] + H+ [periplasm] -> H+ [cytosol] + Zinc [periplasm] | several | - | WP_018150144.1 | -
Zinc transport in via permease (no H+) | Zinc [periplasm] -> Zinc [cytosol] | several | - | - | -

Genes: WP_018149881.1, WP_018150144.1, WP_018150205.1, WP_018151395.1, WP_018152756.1, WP_018151748.1, WP_018152248.1, WP_018150467.1, WP_018151154.1, WP_018149754.1, WP_018151155.1, WP_083917467.1, WP_018150376.1, WP_018150377.1, WP_018150378.1, WP_018151220.1, WP_018152096.1, WP_018152136.1, WP_026182552.1, WP_018151279.1, WP_018152209.1, WP_018149888.1, WP_018149889.1, WP_018149890.1, WP_018150109.1, WP_018149970.1, WP_018152937.1, WP_026182639.1, WP_018150706.1, WP_018149752.1, WP_018149753.1, WP_018150319.1

Subsystem: Inorganic Ion Transport and Metabolism